One subsystem of KBase model GCF_001011155.1, a genome-scale metabolic model of Hoeflea sp. IMCC20628: 18 reactions and 19 genes.
The model file names no subsystems; reactions are grouped by the subsystem or pathway that their identifiers have in BiGG, VMH, KEGG or MetaCyc, so a group may be only a fragment of its pathway.

1. acetyl-CoA:L-serine O-acetyltransferase, EC 2.3.1.30
   Acetyl-CoA + L-Serine → CoA + O-Acetyl-L-serine  (cytosol)
   Genes: IMCC20628_RS09180

2. O3-acetyl-L-serine:hydrogen-sulfide 2-amino-2-carboxyethyltransferase, EC 2.5.1.47, 2.5.1.65
   H2S + O-Acetyl-L-serine → Acetate + L-Cysteine  (cytosol)
   Genes: IMCC20628_RS18855 or IMCC20628_RS08585

3. L-Cysteine hydrogen-sulfide-lyase (deaminating; pyruvate-forming), EC 4.1.99.1, 4.4.1.1, 4.4.1.28
   H2O + L-Cysteine → NH3 + Pyruvate + H+ + H2S  (cytosol)
   Genes: IMCC20628_RS21635 or IMCC20628_RS09125

4. O4-succinyl-L-homoserine:hydrogen sulfide S-(3-amino-3-carboxypropyl)transferase, EC 2.5.1.-, 2.5.1.48
   H2S + O-Succinyl-L-homoserine → Succinate + Homocysteine  (cytosol)
   Genes: IMCC20628_RS11525 and IMCC20628_RS11545 and IMCC20628_RS17970

5. S-Adenosyl-L-methionine:L-homocysteine S-methyltransferase, EC 2.1.1.10
   S-Adenosyl-L-methionine + Homocysteine → S-Adenosyl-homocysteine + L-Methionine + H+  (cytosol)
   Genes: IMCC20628_RS05810

6. S-Adenosyl-L-homocysteine homocysteinylribohydrolase, EC 3.2.2.9
   H2O + S-Adenosyl-homocysteine ⇌ Adenine + S-Ribosylhomocysteine  (cytosol)
   Genes: IMCC20628_RS20395

7. Methylthioadenosine methylthioribohydrolase, EC 3.2.2.16, 3.2.2.9
   H2O + 5-Methylthioadenosine ⇌ Adenine + 5-Methylthio-D-ribose  (cytosol)
   Genes: IMCC20628_RS20395

8. ATP:S5-methyl-5-thio-D-ribose 1-phosphotransferase, EC 2.7.1.100
   ATP + 5-Methylthio-D-ribose ⇌ ADP + H+ + methylthioribose-1-phosphate  (cytosol)
   Genes: IMCC20628_RS10025

9. 5-Methylthio-5-deoxy-D-ribose-1-phosphate ketol-isomerase, EC 5.3.1.23
   methylthioribose-1-phosphate ⇌ methylthioribulose-1-phosphate  (cytosol)
   Genes: IMCC20628_RS10020

10. S-Adenosyl-L-homocysteine hydrolase, EC 3.3.1.1
   H2O + S-Adenosyl-homocysteine ⇌ Homocysteine + Adenosine  (cytosol)
   Genes: IMCC20628_RS20700

11. 5-Methyltetrahydrofolate:L-homocysteine S-methyltransferase, EC 2.1.1.13
   Homocysteine + 5-Methyltetrahydrofolate → L-Methionine + Tetrahydrofolate  (cytosol)

12. ATP:L-methionine S-adenosyltransferase, EC 2.5.1.6
   H2O + ATP + L-Methionine → Phosphate + PPi + S-Adenosyl-L-methionine + H+  (cytosol)
   Genes: IMCC20628_RS19300

13. S-adenosyl-L-methionine carboxy-lyase [(5-deoxy-5-adenosyl)(3-aminopropyl)methylsulfonium-forming], EC 4.1.1.50
   S-Adenosyl-L-methionine + H+ → CO2 + S-Adenosylmethioninamine  (cytosol)

14. S-Adenosylmethioninamine:putrescine 3-aminopropyltransferase, EC 2.5.1.16
   Putrescine + S-Adenosylmethioninamine → H+ + 5-Methylthioadenosine + Spermidine  (cytosol)
   Genes: IMCC20628_RS12730 and IMCC20628_RS04420

15. L-methionine:oxidized-thioredoxin S-oxidoreductase, EC 1.8.4.13, 1.8.4.14
   H2O + L-Methionine + trdox ⇌ L-Methionine S-oxide + trdrd  (cytosol)
   Genes: IMCC20628_RS21665 and IMCC20628_RS08315

16. O-acetyl-L-homoserine acetate-lyase (L-homocysteine forming)
   H2S2O3 + O-Acetyl-L-homoserine + trdrd → Acetate + H+ + Sulfite + Homocysteine + trdox  (cytosol)
   Genes: IMCC20628_RS11525 and IMCC20628_RS11545 and IMCC20628_RS17970

17. O-acetyl-L-homoserine:hydrogen sulfide S-(3-amino-3-carboxypropyl)transferase, EC 2.5.1.49, 4.2.99.10
   H2S + O-Acetyl-L-homoserine → Acetate + Homocysteine  (cytosol)
   Genes: IMCC20628_RS11525 and IMCC20628_RS11545 and IMCC20628_RS17970

18. Succinyl-CoA:L-homoserine O-succinyltransferase, EC 2.3.1.46
   Succinyl-CoA + L-Homoserine → CoA + O-Succinyl-L-homoserine  (cytosol)
   Genes: IMCC20628_RS22205

Subsystem: Cysteine and methionine metabolism